L-arginine biosynthesis in Micractinium conductrix

Class: Amino-acid biosynthesis. Proteins placed by automatic annotation (unreviewed entries).

Sub-pathway: N(2)-acetyl-L-ornithine from L-glutamate
Step 1 of 4: amino-acid N-acetyltransferase (EC 2.3.1.1). Genes: C2E20_9239 (A0A2P6UZ21), C2E20_6810 (A0A2P6V6M5), C2E20_3466 (A0A2P6VH34)
  L-glutamate + acetyl-CoA = N-acetyl-L-glutamate + CoA + H(+) [RHEA:24292]
Step 1 of 4: amino-acid N-acetyltransferase (EC 2.3.1.1); glutamate N-acetyltransferase (EC 2.3.1.35). Genes: C2E20_7159 (A0A2P6V5J9), C2E20_6933 (A0A2P6V6B5), C2E20_5123 (A0A2P6VBR4)
  L-glutamate + acetyl-CoA = N-acetyl-L-glutamate + CoA + H(+) [RHEA:24292]
  N(2)-acetyl-L-ornithine + L-glutamate = N-acetyl-L-glutamate + L-ornithine [RHEA:15349]
Step 3 of 4: N-acetyl-gamma-glutamyl-phosphate reductase (EC 1.2.1.38). Genes: C2E20_5685 (A0A2P6VA98)
  N-acetyl-L-glutamate 5-semialdehyde + phosphate + NADP(+) = N-acetyl-L-glutamyl 5-phosphate + NADPH + H(+) [RHEA:21588]

Not placed at a step:
Other members. Genes: C2E20_3218 (A0A2P6VIK3), C2E20_1359 (A0A2P6VNP2)
